LPS O-antigen biosynthesis in Pseudidiomarina indica

Class: Bacterial outer membrane biogenesis. Proteins placed by automatic annotation (unreviewed entries).

Member: UDP-N-acetylglucosamine--undecaprenyl-phosphate N-acetylglucosaminephosphotransferase (EC 2.7.8.33). Genes: wecA (SAMN02927930_00472, A0A1G6AUC9)
  di-trans,octa-cis-undecaprenyl phosphate + UDP-N-acetyl-alpha-D-glucosamine = N-acetyl-alpha-D-glucosaminyl-di-trans,octa-cis-undecaprenyl diphosphate + UMP [RHEA:28090]
